Mismatch repair - Bucephala clangula (common goldeneye)
KEGG pathway bcla03430
Organism: Bucephala clangula (common goldeneye) (Eukaryotes > Animals > Birds > Anseriformes)
The steps and any description are KEGG's general ones. This genome's genes are matched to them by orthology.
Only part of this genome's gene assignments is listed here.
Class: Genetic Information Processing > Replication and repair

## Genes
  POLD3 (308449350): DNA polymerase delta subunit 3 [K03504]
  PCNA (308453644): proliferating cell nuclear antigen [K04802]
  RPA1 (308451539): replication factor A1 [K07466]
  LOC308443804 (308443804): DNA mismatch repair protein MLH1 [K08734]
  MSH2 (308455543): DNA mismatch repair protein MSH2 [K08735]
  MSH3 (308455659): DNA mismatch repair protein MSH3 [K08736]
  LIG1 (308454441): DNA ligase 1 [K10747; EC 6.5.1.1, 6.5.1.6, 6.5.1.7]
  RFC1 (308442869): replication factor C subunit 1 [K10754]
  RFC4 (308447388): replication factor C subunit 2/4 [K10755]
  RFC2 (308451561): replication factor C subunit 2/4 [K10755]
  RFC3 (308444566): replication factor C subunit 3/5 [K10756]
  RFC5 (308450615): replication factor C subunit 3/5 [K10756]
